A KEGG organism pathway
Organism: Prodigiosinella confusarubida ATCC 39006 (Prokaryotes > Bacteria > Enterobacteria > Prodigiosinella)
Genes are placed on KEGG's reference pathway by orthology. The organism may not use every step.

Genes:
mutS (Ser39006_019380): DNA mismatch repair protein MutS [K03555]
Ser39006_005555: DNA mismatch repair endonuclease MutL [K03572]
Ser39006_019680: DNA mismatch repair endonuclease MutH [K03573]
Ser39006_004105: DNA helicase II [K03657; EC 5.6.2.4]
Ser39006_015590: exodeoxyribonuclease I [K01141; EC 3.1.11.1]
Ser39006_009170: exodeoxyribonuclease VII large subunit [K03601; EC 3.1.11.6]
Ser39006_019035: exodeoxyribonuclease VII small subunit [K03602; EC 3.1.11.6]
Ser39006_007715: exodeoxyribonuclease X [K10857; EC 3.1.11.-]
Ser39006_014405: exodeoxyribonuclease X [K10857; EC 3.1.11.-]
Ser39006_021705: single-stranded-DNA-specific exonuclease RecJ [K07462; EC 3.1.-.-]
Ser39006_006535: single-stranded DNA-binding protein [K03111]
Ser39006_020125: single-stranded DNA-binding protein [K03111]
Ser39006_019420: DNA polymerase III subunit alpha [K02337; EC 2.7.7.7]
Ser39006_002940: DNA polymerase III subunit beta [K02338; EC 2.7.7.7]
Ser39006_018815: DNA polymerase III subunit gamma/tau [K02343; EC 2.7.7.7]
Ser39006_018355: DNA polymerase III subunit delta [K02340; EC 2.7.7.7]
holB (Ser39006_011815): DNA polymerase III subunit delta' [K02341; EC 2.7.7.7]
Ser39006_008525: DNA polymerase III subunit epsilon [K02342; EC 2.7.7.7]
Ser39006_015135: DNA polymerase III subunit theta [K02345; EC 2.7.7.7]
Ser39006_015175: DNA polymerase III subunit theta [K02345; EC 2.7.7.7]
Ser39006_000165: DNA polymerase III subunit chi [K02339; EC 2.7.7.7]
Ser39006_021890: DNA polymerase III subunit psi [K02344; EC 2.7.7.7]
Ser39006_002115: NAD-dependent DNA ligase LigB [K01972; EC 6.5.1.2]
ligA (Ser39006_007190): NAD-dependent DNA ligase LigA [K01972; EC 6.5.1.2]
Ser39006_000560: adenine-specific DNA-methyltransferase [K06223; EC 2.1.1.72]

The pathway described above: Mismatch repair - Prodigiosinella confusarubida ATCC 39006
KEGG pathway sera03430
Class: Genetic Information Processing > Replication and repair
